Organism: Acholeplasma brassicae. Proteins placed by automatic annotation (unreviewed entries).

Other members. Genes: folA (BN85307800, U4KNH0)

Pathway: tetrahydrofolate biosynthesis (cofactor biosynthesis) in Acholeplasma brassicae.
